Peptide metabolism in Streptococcus oralis subsp tigurinus UC5873 TZ95
Subsystem of AGORA2 Streptococcus oralis subsp tigurinus UC5873 TZ95, a genome-scale metabolic model of Streptococcus oralis subsp tigurinus UC5873 TZ95, version 2.01. It holds 18 reactions and 2 genes.

reaction | equation | compartment | EC | gene rule | PMID
Hydrolysis of L-alanyl-L-aspartate | L-alanyl-L-aspartate + H2O ⇌ L-alanine + L-aspartate | cytosol | 3.4.11.23 | TZ95_RS03835 or TZ95_RS07980 | -
Hydrolysis of L-alanyl-L-glutamine | L-alanyl-L-glutamine + H2O ⇌ L-alanine + L-glutamine | cytosol | 3.4.11.23 | TZ95_RS03835 or TZ95_RS07980 | -
Hydrolysis of L-alanyl-L-glutamate | L-alanyl-L-glutamate + H2O ⇌ L-alanine + L-glutamate | cytosol | 3.4.11.23 | TZ95_RS03835 or TZ95_RS07980 | -
Hydrolysis of L-alanylglycine | L-alanylglycine + H2O ⇌ L-alanine + Glycine | cytosol | 3.4.11.23 | TZ95_RS03835 or TZ95_RS07980 | -
Hydrolysis of L-alanyl-L-histidine | L-alanyl-L-histidine + H2O ⇌ L-alanine + L-histidine | cytosol | 3.4.11.23 | TZ95_RS03835 or TZ95_RS07980 | -
Hydrolysis of L-alanyl-L-leucine | L-alanyl-L-leucine + H2O ⇌ L-alanine + L-leucine | cytosol | 3.4.11.23 | TZ95_RS03835 or TZ95_RS07980 | -
Hydrolysis of L-alanyl-L-threonine | L-alanyl-L-threonine + H2O ⇌ L-alanine + L-threonine | cytosol | 3.4.11.23 | TZ95_RS03835 or TZ95_RS07980 | -
Hydrolysis of L-methionyl-L-alanine | H2O + L-methionyl-L-alanine ⇌ L-alanine + L-methionine | cytosol | 3.4.11.23 | TZ95_RS03835 or TZ95_RS07980 | -
Hydrolysis of Glycyl-L-methionine | Glycyl-L-methionine + H2O ⇌ Glycine + L-methionine | cytosol | 3.4.11.23 | TZ95_RS03835 or TZ95_RS07980 | -
Hydrolysis of Glycyl-L-asparagine | Glycyl-L-asparagine + H2O ⇌ L-asparagine + Glycine | cytosol | 3.4.11.23 | TZ95_RS03835 or TZ95_RS07980 | -
Hydrolysis of Glycyl-L-aspartate | Glycyl-L-aspartate + H2O ⇌ L-aspartate + Glycine | cytosol | 3.4.11.23 | TZ95_RS03835 or TZ95_RS07980 | -
Hydrolysis of Glycyl-L-glutamine | Glycyl-L-glutamine + H2O ⇌ L-glutamine + Glycine | cytosol | 3.4.11.23 | TZ95_RS03835 or TZ95_RS07980 | -
Hydrolysis of Glycyl-L-glutamate | Glycyl-L-glutamate + H2O ⇌ L-glutamate + Glycine | cytosol | 3.4.11.23 | TZ95_RS03835 or TZ95_RS07980 | -
Hydrolysis of Glycylleucine | Glycylleucine + H2O ⇌ Glycine + L-leucine | cytosol | 3.4.11.2 | TZ95_RS03835 or TZ95_RS07980 | -
Hydrolysis of Glycylphenylalanine | Glycylphenylalanine + H2O ⇌ Glycine + L-phenylalanine | cytosol | 3.4.11.2 | TZ95_RS03835 or TZ95_RS07980 | -
Hydrolysis of Prolylglycine | Glycylproline + H2O ⇌ Glycine + L-proline | cytosol | 3.4.13.18 | TZ95_RS03835 or TZ95_RS07980 | -
Hydrolysis of Glycyl-L-tyrosine | Glycyl-L-tyrosine + H2O ⇌ Glycine + L-tyrosine | cytosol | 3.4.11.23 | TZ95_RS03835 or TZ95_RS07980 | -
Gly-Cys aminopeptidase | Gly-Cys + H2O → L-cysteine + Glycine | cytosol | - | TZ95_RS03835 or TZ95_RS07980 | -

Genes: TZ95_RS03835, TZ95_RS07980